Biotin biosynthesis in Muribaculum intestinale

Class: Cofactor biosynthesis. Proteins placed by automatic annotation (unreviewed entries).

Sub-pathway: 7,8-diaminononanoate from 8-amino-7-oxononanoate (SAM route)
Step 1 of 1: adenosylmethionine--8-amino-7-oxononanoate transaminase (EC 2.6.1.62). Genes: bioA (A4V02_08540, A0A1B1SAC9)
  (8S)-8-amino-7-oxononanoate + S-adenosyl-L-methionine = S-adenosyl-4-methylsulfanyl-2-oxobutanoate + (7R,8S)-7,8-diammoniononanoate [RHEA:16861]

Sub-pathway: biotin from 7,8-diaminononanoate
Step 1 of 2: dethiobiotin synthase (EC 6.3.3.3). Genes: bioD (A4V02_07050, A0A1B1S9M8)
  (7R,8S)-7,8-diammoniononanoate + CO2 + ATP = (4R,5S)-dethiobiotin + ADP + phosphate + 3 H(+) [RHEA:15805]
  (7R,8S)-8-amino-7-(carboxyamino)nonanoate + ATP = (4R,5S)-dethiobiotin + ADP + phosphate + H(+) [RHEA:63684]
Step 2 of 2: biotin synthase (EC 2.8.1.6). Genes: bioB (A4V02_10090, A0A1B1SDC5)
  (4R,5S)-dethiobiotin + (sulfur carrier)-SH + 2 reduced [2Fe-2S]-[ferredoxin] + 2 S-adenosyl-L-methionine = (sulfur carrier)-H + biotin + 2 5'-deoxyadenosine + 2 L-methionine + 2 oxidized [2Fe-2S]-[ferredoxin] [RHEA:22060]
